Organism: Eucalyptus grandis
Source: EgrandisCyc enzyme list, placed on PMN pathways by enzyme name (computationally predicted pathway/genome database)

Reaction steps:
1. (2E,6E)-farnesyl diphosphate + 4 3-methylbut-3-en-1-yl diphosphate => all-trans-heptaprenyl diphosphate + 4 diphosphate (EC 2.5.1.30)
   enzyme: heptaprenyl diphosphate synthase, encoded by Eucgr.F03219, Eucgr.L03208, Eucgr.J01915, Eucgr.J01916

Genes (4): Eucgr.F03219, Eucgr.L03208, Eucgr.J01915, Eucgr.J01916

This is the pathway heptaprenyl diphosphate biosynthesis

Identifier: PWY-5807
Pathway class: All-trans Polyprenyl Diphosphate Biosynthesis
Linked pathways: (2E,6E)-farnesyl diphosphate -> trans, trans-farnesyl diphosphate biosynthesis
Evidence in the reference record: computational

Summary (from the reference record of this pathway):
In this pathway multiple units of isopentenyl diphosphate (IPP) undergo a series of polymerizations to form a polyisoprenoid chain.

The sequential addition of isoprenyl units to (2E,6E)-farnesyl diphosphate is performed by polyprenyl diphosphate synthase enzymes such as the Escherichia coli enzyme octaprenyl diphosphate synthase.

Additional isoprenoid units are added to a maximal length that is determined by the specific enzyme. Most organisms generate polyprenyl chains of predominantly one length. Once completed, the polyprenyl chain is incorporated into other molecules, such as quinones. The enzyme that attaches the polyprenyl chain to the quinone precursor molecule does not have a preference towards a particular length. Thus, the length of the polyprenyl chain in the mature quinone molecule is determined by the predominant polyprenyl diphosphate synthase enzyme of the organism.

In most organisms there is one type of a predominant quinone, with a specific polyprenyl chain length. However, most organisms also have minor amounts of quinones with a different polyprenyl chain length.

Organisms whose main quinone contains a chain of 7 isoprenyl units include some Gram-negative bacteria (for example, the gliding bacterium Flexibacter elegans and the phototroph Allochromatium vinosum strain D), but mostly Gram-positive bacteria, such as many members of the Bacillus, Staphylococcus and Listeria genera. For a review detailing the polyprenyl chain length in different bacteria, see [PMID 7022156].
